L-tryptophan biosynthesis in Campylobacter pinnipediorum subsp. caledonicus

Class: Amino-acid biosynthesis. Proteins placed by automatic annotation (unreviewed entries).

Sub-pathway: L-tryptophan from chorismate
Step 4 of 5: indole-3-glycerol-phosphate synthase (EC 4.1.1.48). Genes: trpC (CPIN18021_1212, A0A1S6U8I4)
  1-(2-carboxyphenylamino)-1-deoxy-D-ribulose 5-phosphate + H(+) = (1S,2R)-1-C-(indol-3-yl)glycerol 3-phosphate + CO2 + H2O [RHEA:23476]
